L-cysteine biosynthesis in Litomosoides sigmodontis

Class: Amino-acid biosynthesis. Proteins placed by automatic annotation (unreviewed entries).

Other members. Genes: NLS_LOCUS6379 (A0A3P6T6Z5), NLS_LOCUS6380 (A0A3P6TFC0)
